Organism: Rattus norvegicus (translated from human by orthology)
Evidence: text mining, prediction, high-throughput screens or automatic expansion of pathway diagrams; not curated as such by hand

Text-mined or predicted regulation:
Foxa1 regulates transcription of [this gene product] [PAZAR, DoRothEA confidence D; PMID 21572391]
Transcription factors without a cited paper, each regulates transcription of [this gene product]: A0A8I5ZMQ8, E2f4, Ets1, Fos, Foxp1, Gata3, Hnf4a, Mitf, Runx1, Tfap2c [PAZAR, DoRothEA confidence D]; A6IXY6 [ENCODE-proximal, ReMap, DoRothEA confidence D]; A6JDG0, A6JXS1, Esr2, Hbp1, Znf740 [ReMap, DoRothEA confidence D]; Esr1 [ENCODE-proximal, PAZAR, DoRothEA confidence D]; Pou2f1 [ARACNe-GTEx, ReMap, DoRothEA confidence C]

Target: Slc25a36l1
Identifier: A0A0G2JV03